7-cyano-7-deazaguanine biosynthesis in Stratiformator vulcanicus

Class: Purine metabolism. Proteins placed by automatic annotation (unreviewed entries).

Member: 6-carboxytetrahydropterin synthase (EC 4.1.2.50). Genes: queD (Pan189_21400, A0A517R1K5)
  7,8-dihydroneopterin 3'-triphosphate + H2O = 6-carboxy-5,6,7,8-tetrahydropterin + triphosphate + acetaldehyde + 2 H(+) [RHEA:27966]
Member: 7-carboxy-7-deazaguanine synthase (EC 4.3.99.3). Genes: queE (Pan189_04950, A0A517QX42)
  6-carboxy-5,6,7,8-tetrahydropterin + H(+) = 7-carboxy-7-carbaguanine + NH4(+) [RHEA:27974]
Member: 7-cyano-7-deazaguanine synthase (EC 6.3.4.20). Genes: queC (Pan189_04940, A0A517QWV1)
  7-carboxy-7-carbaguanine + NH4(+) + 2 ATP = 7-cyano-7-carbaguanine + 2 AMP + 2 diphosphate + 2 H(+) [RHEA:27982]
